Organism: Qipengyuania pelagi. Proteins placed by automatic annotation (unreviewed entries).

Sub-pathway: L-threonine from L-aspartate
Step 1 of 5: aspartate kinase (EC 2.7.2.4). Genes: GRI47_13835 (A0A844Y9R7)
  L-aspartate + ATP = 4-phospho-L-aspartate + ADP [RHEA:23776]
Step 2 of 5: aspartate-semialdehyde dehydrogenase (EC 1.2.1.11). Genes: asd (GRI47_06180, A0A844Y805)
  L-aspartate 4-semialdehyde + phosphate + NADP(+) = 4-phospho-L-aspartate + NADPH + H(+) [RHEA:24284]
Step 4 of 5: homoserine kinase (EC 2.7.1.39). Genes: thrB (GRI47_08470, A0A844Y621)
  L-homoserine + ATP = O-phospho-L-homoserine + ADP + H(+) [RHEA:13985]
Step 5 of 5: threonine synthase (EC 4.2.3.1). Genes: GRI47_07400 (A0A844Y7B3)
  O-phospho-L-homoserine + H2O = L-threonine + phosphate [RHEA:10840]

Not placed at a step:
Other members. Genes: GRI47_11430 (A0A844Y9N5)

Pathway: L-threonine biosynthesis (amino-acid biosynthesis) in Qipengyuania pelagi.
